Pathway: Cyanoamino acid metabolism - Calothrix sp. NIES-2098
KEGG pathway caln00460
Organism: Calothrix sp. NIES-2098 (Prokaryotes > Bacteria > Cyanobacteriota > Calothrix)
The steps and any description are KEGG's general ones. This genome's genes are matched to them by orthology.
Class: Metabolism > Metabolism of other amino acids

Reactions
L-Asparagine => L-Aspartate. L-Asparagine + H2O <=> L-Aspartate + Ammonia (R00485, EC 3.5.1.1). Catalysed by L-asparaginase: NIES2098_04540; L-asparaginase / beta-aspartyl-peptidase: NIES2098_51060, NIES2098_00130.
3-Cyano-L-alanine => gamma-Glutamyl-beta-cyanoalanine. 3-Cyano-L-alanine + L-Glutamate <=> gamma-Glutamyl-beta-cyanoalanine + H2O (R03970, EC 2.3.2.2). Catalysed by gamma-glutamyltranspeptidase / glutathione hydrolase: NIES2098_37040.
3-Aminopropiononitrile => gamma-Glutamyl-beta-aminopropiononitrile. 3-Aminopropiononitrile + L-Glutamate <=> gamma-Glutamyl-beta-aminopropiononitrile + H2O (R03971, EC 2.3.2.2). Catalysed by gamma-glutamyltranspeptidase / glutathione hydrolase: NIES2098_37040.
Dhurrin => (S)-4-Hydroxymandelonitrile. Dhurrin + H2O <=> (S)-4-Hydroxymandelonitrile + beta-D-Glucose (R10035, EC 3.2.1.21). Catalysed by beta-glucosidase: NIES2098_19990.
Glycine <=> L-Serine. 5,10-Methylenetetrahydrofolate + Glycine + H2O <=> Tetrahydrofolate + L-Serine (R00945, EC 2.1.2.1). Catalysed by glycine hydroxymethyltransferase: NIES2098_39620.
Prunasin => Mandelonitrile. Prunasin + H2O <=> Mandelonitrile + D-Glucose (R02558, EC 3.2.1.21). Catalysed by beta-glucosidase: NIES2098_19990.
Amygdalin => Prunasin. Prunasin + D-Glucose <=> Amygdalin + H2O (R02985, EC 3.2.1.21). Catalysed by beta-glucosidase: NIES2098_19990.
Lotaustralin => (2R)-2-Hydroxy-2-methylbutanenitrile. Lotaustralin + H2O <=> (2R)-2-Hydroxy-2-methylbutanenitrile + beta-D-Glucose (R10039, EC 3.2.1.21). Catalysed by beta-glucosidase: NIES2098_19990.
Linamarin => Acetone cyanohydrin. Linamarin + H2O <=> Acetone cyanohydrin + beta-D-Glucose (R10040, EC 3.2.1.21). Catalysed by beta-glucosidase: NIES2098_19990.
